Organism: Medicago sativa. Proteins placed by automatic annotation (unreviewed entries).

Member: phosphoenolpyruvate carboxykinase (ATP) (EC 4.1.1.49). Genes: PCK (Q9SDP6)
  oxaloacetate + ATP = phosphoenolpyruvate + ADP + CO2 [RHEA:18617]

Pathway: gluconeogenesis (carbohydrate biosynthesis) in Medicago sativa.
